Lipoprotein biosynthesis (diacylglyceryl transfer) in Mycolicibacterium confluentis

Class: Protein modification. Proteins placed by automatic annotation (unreviewed entries).

Member: phosphatidylglycerol--prolipoprotein diacylglyceryl transferase (EC 2.5.1.145). Genes: lgt (MCNF_24290, A0A7I7XXG6)
  L-cysteinyl-[prolipoprotein] + a 1,2-diacyl-sn-glycero-3-phospho-(1'-sn-glycerol) = an S-1,2-diacyl-sn-glyceryl-L-cysteinyl-[prolipoprotein] + sn-glycerol 1-phosphate + H(+) [RHEA:56712]
